# Poldip3
Organism: Rattus norvegicus (translated from human by orthology)
Identifier: A0A0G2JXM5

Regulation collected from pathway and interaction resources:
Rps6kb1 (Ribosomal protein S6 kinase beta-1) acts on Poldip3 [BEL-Large-Corpus, HINT, HPRD, InnateDB, Lit-BM-17, PhosphoNetworks, PhosphoPoint, PhosphoSite, REACH, SIGNOR, dbPTM, iPTMnet, phosphoELM; PMID 15341740, 18423201, 16984396, 23317821]
A6J4J4 acts on Poldip3 [SPIKE; PMID 17525332]
Signalling regulators without a cited paper, each acts on Poldip3: Chek1 [HPRD, PhosphoSite, iPTMnet]
A0A0G2JSI8 regulates transcription of Poldip3 [HTRIdb; PMID 20610535]
Binding partners, no direction known: Eif4a3 [HINT, InnateDB; PMID 18423201, 23084401]; Pold2 [HPRD, SPIKE; PMID 12522211, 16189514]